AMP biosynthesis via salvage pathway in Penicillium expansum

Class: Purine metabolism. Proteins placed by automatic annotation (unreviewed entries).

Sub-pathway: AMP from adenine
Step 1 of 1: adenine phosphoribosyltransferase (EC 2.4.2.7). Genes: PEX2_024130 (A0A0A2JNN5)
  AMP + diphosphate = 5-phospho-alpha-D-ribose 1-diphosphate + adenine [RHEA:16609]

Sub-pathway: AMP from adenosine
Step 1 of 1: adenosine kinase (EC 2.7.1.20). Genes: PEX2_002340 (A0A0A2JL47)
  adenosine + ATP = AMP + ADP + H(+) [RHEA:20824]
